Coenzyme A biosynthesis in Solemya elarraichensis gill symbiont

Class: Cofactor biosynthesis. Proteins placed by automatic annotation (unreviewed entries).

Sub-pathway: CoA from (R)-pantothenate
Step 1 of 5: pantothenate kinase (EC 2.7.1.33). Genes: coaX (BOW52_06980, A0A1T2L3N2)
  (R)-pantothenate + ATP = (R)-4'-phosphopantothenate + ADP + H(+) [RHEA:16373]
Step 3 of 5: phosphopantothenoylcysteine decarboxylase (EC 4.1.1.36); phosphopantothenate--cysteine ligase (CTP) (EC 6.3.2.5). Genes: coaBC (BOW52_00225, A0A1T2LDC5)
  N-[(R)-4-phosphopantothenoyl]-L-cysteine + H(+) = (R)-4'-phosphopantetheine + CO2 [RHEA:16793]
  (R)-4'-phosphopantothenate + L-cysteine + CTP = N-[(R)-4-phosphopantothenoyl]-L-cysteine + CMP + diphosphate + H(+) [RHEA:19397]
Step 4 of 5: pantetheine-phosphate adenylyltransferase (EC 2.7.7.3). Genes: coaD (BOW52_02850, A0A1T2LBV7)
  (R)-4'-phosphopantetheine + ATP + H(+) = 3'-dephospho-CoA + diphosphate [RHEA:19801]
Step 5 of 5: dephospho-CoA kinase (EC 2.7.1.24). Genes: coaE (BOW52_02420, A0A1T2LCD5)
  3'-dephospho-CoA + ATP = ADP + CoA + H(+) [RHEA:18245]
